Quorum sensing - Shewanella psychrotolerans
KEGG pathway spsj02024
Organism: Shewanella psychrotolerans (Prokaryotes > Bacteria > other Gammaproteobacteria > Shewanella)
Projected from a reference pathway through KEGG orthologs, so not all of it need apply to this organism.
Only part of this genome's gene assignments is listed here.
Class: Cellular Processes > Cellular community - prokaryotes

[Interactions and regulation (reference wiring, genes placed by orthology)]
- K0I62_01120 [qseC] activates K0I62_01125 [qseB] by phosphorylation.
- luxS is linked to R-THMF (relation type not given).

[Genes]
- ribA (K0I62_06980): GTP cyclohydrolase II [K01497; EC 3.5.4.25]
- K0I62_08130: anthranilate synthase component 1 [K01657; EC 4.1.3.27]
- K0I62_08125: aminodeoxychorismate/anthranilate synthase component II [K01658; EC 4.1.3.27]
- fadD (K0I62_11380): long-chain-fatty-acid--CoA ligase FadD [K01897; EC 6.2.1.3]
- K0I62_15440: AMP-binding protein [K01897; EC 6.2.1.3]
- K0I62_18775: long-chain fatty acid--CoA ligase [K01897; EC 6.2.1.3]
- secA (K0I62_01995): preprotein translocase subunit SecA [K03070; EC 7.4.2.8]
- secB (K0I62_18865): protein-export chaperone SecB [K03071]
- secE (K0I62_00695): preprotein translocase subunit SecE [K03073]
- secG (K0I62_13975): preprotein translocase subunit SecG [K03075]
- secY (K0I62_00860): preprotein translocase subunit SecY [K03076]
- ffh (K0I62_14750): signal recognition particle subunit SRP54 [K03106; EC 3.6.5.4]
- ftsY (K0I62_17985): fused signal recognition particle receptor [K03110]
- yajC (K0I62_07840): preprotein translocase subunit YajC [K03210]
- yidC (K0I62_19145): YidC/Oxa1 family membrane protein insertase [K03217]
- hfq (K0I62_02805): host factor-I protein [K03666]
- luxS (K0I62_14150): S-ribosylhomocysteine lyase [K07173; EC 4.4.1.21]
- K0I62_01120: two-component sensor histidine kinase [K07645; EC 2.7.13.3]
- K0I62_01125: response regulator transcription factor [K07666]
- crp (K0I62_02900): cAMP-activated global transcriptional regulator CRP [K10914]
- ribD (K0I62_05155): diaminohydroxyphosphoribosylaminopyrimidine deaminase / 5-amino-6-(5-phosphoribosylamino)uracil reductase [K11752; EC 3.5.4.26, 1.1.1.193]
- K0I62_06990: S8 family serine peptidase [K14645; EC 3.4.21.-]
- K0I62_13505: S8 family serine peptidase [K14645; EC 3.4.21.-]
